Organism: Arabidopsis thaliana
Source: MapMan bin assignment (MapMan store resource 532)

Complex (7):
AT2G36680, AT4G34660, ELC, ELC-Like, VPS28-1, VPS28-2, VPS37-1

Complex (3):
- AT5G04920 (EAP30/Vps36 family protein)
- VPS22 (EAP30/Vps36 family protein)
- VPS25 (E2F/DP family winged-helix DNA-binding domain-containing protein)

Complex (16):
- AT1G20110 (RING/FYVE/PHD zinc finger superfamily protein)
- AT1G61690 (phosphoinositide binding protein)
- AT4G24370 (uncharacterized protein)
- SNF7.1 (SNF7 family protein)
- SNF7.2 (SNF7 family protein)
- VPS2.1 (SNF7 family protein)
- VPS2.2 (SNF7 family protein)
- VPS2.3 (vacuolar protein sorting-associated protein 2.3)
- VPS20.1 (SNF7 family protein)
- VPS20.2 (vacuolar protein sorting-associated protein 20.2)
- VPS24.1 (SNF7 family protein)
- VPS24.2 (SNF7 family protein)
- VPS46.1 (vacuolar protein sorting 46.1)
- VPS46.2 (SNF7 family protein)
- VPS60.1 (SNF7 family protein)
- VPS60.2 (SNF7 family protein)

VPS4-VTA1 complex (2):
SKD1, EXT-like

Regulatory protein (12):
AT4G35730, AT3G15490, AT4G29440, AT2G14830, AT1G13340, AT1G34220, AT1G52315, AT1G25420, AT2G19710, AT4G32350, AT1G51900, AT1G79910

MapMan bin: Vesicle trafficking > endocytic trafficking > ESCRT-mediated sorting
Identifier: 22.3.1
Parent bin: Vesicle trafficking > endocytic trafficking
Child terms with annotated genes: Vesicle trafficking > endocytic trafficking > ESCRT-mediated sorting > ESCRT-I complex (7); Vesicle trafficking > endocytic trafficking > ESCRT-mediated sorting > ESCRT-II complex (3); Vesicle trafficking > endocytic trafficking > ESCRT-mediated sorting > ESCRT-III complex (16); Vesicle trafficking > endocytic trafficking > ESCRT-mediated sorting > VPS4-VTA1 ESCRT-disassembly complex (2); Vesicle trafficking > endocytic trafficking > ESCRT-mediated sorting > regulatory protein (ISTL) (12)
